EMBL GEMs Simplicispira psychrophila DSM 11588: Folate Metabolism
Organism: Simplicispira psychrophila DSM 11588
10 reactions and 8 genes.
The model file names no subsystems; reactions are grouped by the subsystem or pathway that their identifiers have in BiGG, VMH, KEGG or MetaCyc, so a group may be only a fragment of its pathway.

1. Folate reductase, EC 1.5.1.3
   NADPH + Folate -> 7,8-Dihydrofolate + NADP+  (cytosol)
   Genes: WP_027996065.1

2. Glycolaldehyde dehydrogenase, EC 1.2.1.21
   Glycolaldehyde + H2O + NAD+ -> Glycolate + 2 H+ + NADH  (cytosol)

3. 2-amino-4-hydroxy-6-hydroxymethyldihydropteridine diphosphokinase
   ATP + 2 Amino 4 hydroxy 6 hydroxymethyl 7 8 dihydropteridine -> AMP + H+ + 2 Amino 4 hydroxy 6 hydroxymethyl 7 8 dihydropteridine diphosphate  (cytosol)
   Genes: WP_084153789.1

4. Dihydropteroate synthase, EC 2.5.1.15
   4-Aminobenzoate + 2 Amino 4 hydroxy 6 hydroxymethyl 7 8 dihydropteridine diphosphate -> Dihydropteroate + Diphosphate  (cytosol)
   Genes: WP_027996117.1 or WP_084153789.1

5. Methylenetetrahydrofolate dehydrogenase (NADP), EC 1.5.1.5
   5,10-Methylenetetrahydrofolate + NADP+ <-> 5,10-Methenyltetrahydrofolate + NADPH  (cytosol)
   Genes: WP_027995076.1

6. Methenyltetrahydrofolate cyclohydrolase, EC 3.5.4.9
   H2O + 5,10-Methenyltetrahydrofolate <-> 10-Formyltetrahydrofolate + H+  (cytosol)
   Genes: WP_027995076.1

7. Formyltetrahydrofolate deformylase, EC 3.5.1.10
   10-Formyltetrahydrofolate + H2O -> Formate + H+ + 5,6,7,8-Tetrahydrofolate  (cytosol)
   Genes: WP_027996364.1

8. Tetrahydrofolate aminomethyltransferase, EC 2.1.2.10
   H2O + 5,10-Methenyltetrahydrofolate -> 5-Formyltetrahydrofolate + H+  (cytosol)
   Genes: WP_027996083.1

9. Aminomethyltransferase, EC 2.1.2.10
   5-Formyltetrahydrofolate + H+ -> H2O + 5,10-Methenyltetrahydrofolate  (cytosol)
   Genes: WP_027994519.1

10. 5 10 methylenetetrahydrofolatereductase  NADPH, EC 1.5.1.20
   2 H+ + 5,10-Methylenetetrahydrofolate + NADPH -> 5-Methyltetrahydrofolate + NADP+  (cytosol)
   Genes: WP_051602981.1